L-phenylalanine degradation in Azospirillum thermophilum

Class: Amino-acid degradation. Proteins placed by automatic annotation (unreviewed entries).

Sub-pathway: acetoacetate and fumarate from L-phenylalanine
Step 4 of 6: homogentisate 1,2-dioxygenase (EC 1.13.11.5). Genes: hmgA (DEW08_20280, A0A2S2CVA9)
  homogentisate + O2 = 4-maleylacetoacetate + H(+) [RHEA:15449]
